Pathway: Pentose phosphate pathway - Clostridium asparagiforme
KEGG pathway casp00030
Organism: Clostridium asparagiforme (Prokaryotes > Bacteria > Clostridia > Enterocloster)
Derived from the reference map by orthology, which does not show that the pathway is active here.
Class: Metabolism > Carbohydrate metabolism

Pentose phosphate pathway (Pentose phosphate cycle) (module M00004, complete in this genome)
1) beta-D-Glucose 6-phosphate => D-Glucono-1,5-lactone 6-phosphate. beta-D-Glucose 6-phosphate + NADP+ <=> D-Glucono-1,5-lactone 6-phosphate + NADPH + H+ (R02736, EC 1.1.1.363, 1.1.1.49). Catalysed by glucose-6-phosphate 1-dehydrogenase: zwf (NQ535_26715). Alternatively: beta-D-Glucose 6-phosphate + NAD+ <=> D-Glucono-1,5-lactone 6-phosphate + NADH + H+ (R10907, EC 1.1.1.363). Catalysed by glucose-6-phosphate 1-dehydrogenase: zwf.
2) D-Glucono-1,5-lactone 6-phosphate => 6-Phospho-D-gluconate. D-Glucono-1,5-lactone 6-phosphate + H2O <=> 6-Phospho-D-gluconate (R02035, EC 3.1.1.31). Catalysed by 6-phosphogluconolactonase: NQ535_26965.
3) 6-Phospho-D-gluconate => D-Ribulose 5-phosphate. 6-Phospho-D-gluconate + NADP+ <=> D-Ribulose 5-phosphate + CO2 + NADPH + H+ (R01528, EC 1.1.1.44). Catalysed by 6-phosphogluconate dehydrogenase: gndA (NQ535_26710). Alternatively: 6-Phospho-D-gluconate + NAD+ <=> D-Ribulose 5-phosphate + CO2 + NADH + H+ (R10221, EC 1.1.1.343). Catalysed by 6-phosphogluconate dehydrogenase: gndA.
4) D-Ribulose 5-phosphate <=> D-Xylulose 5-phosphate (R01529, EC 5.1.3.1). Catalysed by ribulose-phosphate 3-epimerase: rpe (NQ535_16605).
5) From the product of step 3: D-Ribulose 5-phosphate <=> D-Ribose 5-phosphate. D-Ribose 5-phosphate <=> D-Ribulose 5-phosphate (R01056, EC 5.3.1.6). Catalysed by ribose 5-phosphate isomerase B: NQ535_20270, rpiB (NQ535_26630).
6) D-Ribose 5-phosphate + D-Xylulose 5-phosphate <=> Sedoheptulose 7-phosphate + D-Glyceraldehyde 3-phosphate. Sedoheptulose 7-phosphate + D-Glyceraldehyde 3-phosphate <=> D-Ribose 5-phosphate + D-Xylulose 5-phosphate (R01641, EC 2.2.1.1). Catalysed by transketolase: tkt (NQ535_00785), NQ535_01735, NQ535_01740, NQ535_04680, NQ535_04685, NQ535_05995, NQ535_06000, NQ535_26635, NQ535_26640, NQ535_26890, NQ535_26895, NQ535_24780, NQ535_24790.
7) Sedoheptulose 7-phosphate + D-Glyceraldehyde 3-phosphate <=> D-Erythrose 4-phosphate + D-Fructose 6-phosphate (R08575, EC 2.2.1.2). Catalysed by transaldolase: fsa (NQ535_00790), fsa (NQ535_26880).
8) D-Erythrose 4-phosphate + D-Xylulose 5-phosphate <=> D-Fructose 6-phosphate + D-Glyceraldehyde 3-phosphate. D-Fructose 6-phosphate + D-Glyceraldehyde 3-phosphate <=> D-Erythrose 4-phosphate + D-Xylulose 5-phosphate (R01067, EC 2.2.1.1). Catalysed by transketolase: tkt, NQ535_01735, NQ535_01740, NQ535_04680, NQ535_04685, NQ535_05995, NQ535_06000, NQ535_26635, NQ535_26640, NQ535_26890, NQ535_26895, NQ535_24780, NQ535_24790.
9) D-Fructose 6-phosphate <=> alpha-D-Glucose 6-phosphate. alpha-D-Glucose 6-phosphate <=> D-Fructose 6-phosphate (R13199, EC 5.3.1.9). Catalysed by glucose-6-phosphate isomerase: NQ535_01250; glucose-6-phosphate isomerase, archaeal: NQ535_11200, NQ535_08650.
10) alpha-D-Glucose 6-phosphate <=> beta-D-Glucose 6-phosphate (R02739, EC 5.3.1.9). Catalysed by glucose-6-phosphate isomerase: NQ535_01250; glucose-6-phosphate isomerase, archaeal: NQ535_11200, NQ535_08650.

Formaldehyde assimilation, ribulose monophosphate pathway (module M00345, partly present)
1) D-Ribulose 5-phosphate + Formaldehyde <=> D-arabino-Hex-3-ulose 6-phosphate. Reaction R05338. No gene is listed for this step.
2) D-arabino-Hex-3-ulose 6-phosphate <=> D-Fructose 6-phosphate. Reaction R05339. No gene is listed for this step.
3) D-Fructose 6-phosphate => D-Fructose 1,6-bisphosphate. ATP + D-Fructose 6-phosphate <=> ADP + D-Fructose 1,6-bisphosphate (R00756, EC 2.7.1.11). Catalysed by 6-phosphofructokinase 1: pfkA (NQ535_12145); ATP-dependent phosphofructokinase / diphosphate-dependent phosphofructokinase: NQ535_27460, NQ535_08935.
4) D-Fructose 1,6-bisphosphate <=> D-Glyceraldehyde 3-phosphate. D-Fructose 1,6-bisphosphate <=> Glycerone phosphate + D-Glyceraldehyde 3-phosphate (R01068, EC 4.1.2.13). Catalysed by fructose-bisphosphate aldolase, class II: fba (NQ535_02960), fba (NQ535_04710), NQ535_04945, NQ535_09720.

Further reactions
  2-Dehydro-3-deoxy-6-phospho-D-gluconate <=> D-Glyceraldehyde 3-phosphate + Pyruvate (R05605, EC 4.1.2.14). Catalysed by 2-dehydro-3-deoxyphosphogluconate aldolase / (4S)-4-hydroxy-2-oxoglutarate aldolase: NQ535_17510.
  D-Ribose 5-phosphate <=> 5-Phospho-alpha-D-ribose 1-diphosphate. ATP + D-Ribose 5-phosphate <=> AMP + 5-Phospho-alpha-D-ribose 1-diphosphate (R01049, EC 2.7.6.1). Catalysed by ribose-phosphate pyrophosphokinase: NQ535_23545, NQ535_14675.
  2-Dehydro-3-deoxy-D-gluconate => 2-Dehydro-3-deoxy-6-phospho-D-gluconate. ATP + 2-Dehydro-3-deoxy-D-gluconate <=> ADP + 2-Dehydro-3-deoxy-6-phospho-D-gluconate (R01541, EC 2.7.1.45). Catalysed by 2-dehydro-3-deoxygluconokinase: NQ535_17505, NQ535_18000, NQ535_22170, NQ535_17500.
  D-Fructose 6-phosphate <=> D-Fructose 1,6-bisphosphate. Diphosphate + D-Fructose 6-phosphate <=> Orthophosphate + D-Fructose 1,6-bisphosphate (R00764, EC 2.7.1.90). Catalysed by ATP-dependent phosphofructokinase / diphosphate-dependent phosphofructokinase: NQ535_27460, NQ535_08935.
  D-Fructose 1,6-bisphosphate => D-Fructose 6-phosphate. D-Fructose 1,6-bisphosphate + H2O <=> D-Fructose 6-phosphate + Orthophosphate (R00762, EC 3.1.3.11). Catalysed by fructose-1,6-bisphosphatase III: NQ535_15250, NQ535_23235.
  alpha-D-Glucose 6-phosphate <=> beta-D-Fructose 6-phosphate (R02740, EC 5.3.1.9). Catalysed by glucose-6-phosphate isomerase: NQ535_01250; glucose-6-phosphate isomerase, archaeal: NQ535_11200, NQ535_08650.
  D-Ribose <=> D-Ribose 5-phosphate. ATP + D-Ribose <=> ADP + D-Ribose 5-phosphate (R01051, EC 2.7.1.15). Catalysed by ribokinase: NQ535_19795, rbsK (NQ535_07110), NQ535_10115, rbsK (NQ535_10120).
  alpha-D-Ribose 1-phosphate <=> D-Ribose 5-phosphate (R01057, EC 5.4.2.2, 5.4.2.7). Catalysed by phosphoglucomutase: NQ535_24730, NQ535_25085; phosphopentomutase: NQ535_07755.
  2-Deoxy-D-ribose 1-phosphate <=> 2-Deoxy-D-ribose 5-phosphate (R02749, EC 5.4.2.7). Catalysed by phosphopentomutase: NQ535_07755.
  2-Deoxy-D-ribose 5-phosphate <=> D-Glyceraldehyde 3-phosphate. 2-Deoxy-D-ribose 5-phosphate <=> D-Glyceraldehyde 3-phosphate + Acetaldehyde (R01066, EC 4.1.2.4). Catalysed by deoxyribose-phosphate aldolase: deoC (NQ535_19760), deoC (NQ535_19815), deoC (NQ535_25125), deoC (NQ535_09465).
  Deoxyribose <=> 2-Deoxy-D-ribose 5-phosphate. 2-Deoxy-D-ribose 5-phosphate + ADP <=> Deoxyribose + ATP (R02750, EC 2.7.1.15). Catalysed by ribokinase: NQ535_19795, rbsK, NQ535_10115.

Modules complete in this genome
  Glucuronate degradation, glucuronate => pyruvate + glyceraldehyde-3P (M00061)
  Pentose phosphate pathway (Pentose phosphate cycle) (M00004)
  PRPP biosynthesis, ribose-5P => PRPP (M00005)
  Pentose phosphate pathway, oxidative phase, glucose-6P => ribulose-5P (M00006)
  Pentose phosphate pathway, non-oxidative phase, fructose-6P => ribose-5P (M00007)
  Galacturonate degradation, bacteria, galacturonate => pyruvate + glyceraldehyde-3P (M00631)
